A KEGG organism pathway
Organism: Enhydra lutris kenyoni (northern sea otter) (Eukaryotes > Animals > Mammals > Carnivora)
Genes are placed on KEGG's reference pathway by orthology. The organism may not use every step.

Reactions:
L-Tyrosine => L-Tyrosyl-tRNA(Tyr). ATP + L-Tyrosine + tRNA(Tyr) <=> AMP + Diphosphate + L-Tyrosyl-tRNA(Tyr) (R02918, EC 6.1.1.1). Catalysed by tyrosyl-tRNA synthetase: YARS1 (111143280), 111161350.
L-Alanine => L-Alanyl-tRNA. ATP + L-Alanine + tRNA(Ala) <=> AMP + Diphosphate + L-Alanyl-tRNA (R03038, EC 6.1.1.7). Catalysed by alanyl-tRNA synthetase: 111147807, AARS1 (111153040).
L-Arginine => L-Arginyl-tRNA(Arg). ATP + L-Arginine + tRNA(Arg) <=> AMP + Diphosphate + L-Arginyl-tRNA(Arg) (R03646, EC 6.1.1.19). Catalysed by arginyl-tRNA synthetase: RARS1 (111140897), 111158795.
L-Asparagine => L-Asparaginyl-tRNA(Asn). ATP + L-Asparagine + tRNA(Asn) <=> AMP + Diphosphate + L-Asparaginyl-tRNA(Asn) (R03648, EC 6.1.1.22). Catalysed by asparaginyl-tRNA synthetase: NARS1 (111154266), NARS2 (111154430).
L-Asparaginyl-tRNA(Asn) => L-Aspartyl-tRNA(Asn). L-Asparaginyl-tRNA(Asn) + L-Glutamate + Orthophosphate + ADP <=> L-Aspartyl-tRNA(Asn) + L-Glutamine + ATP + H2O (R04212, EC 6.3.5.6). Catalysed by aspartyl-tRNA(Asn)/glutamyl-tRNA(Gln) amidotransferase subunit A: QRSL1 (111158272); aspartyl-tRNA(Asn)/glutamyl-tRNA(Gln) amidotransferase subunit B: 111155658; aspartyl-tRNA(Asn)/glutamyl-tRNA(Gln) amidotransferase subunit C: 111156375.
L-Cysteine => L-Cysteinyl-tRNA(Cys). ATP + L-Cysteine + tRNA(Cys) <=> AMP + Diphosphate + L-Cysteinyl-tRNA(Cys) (R03650, EC 6.1.1.16). Catalysed by cysteinyl-tRNA synthetase: 111146958, CARS1 (111149761).
L-Glutamine => Glutaminyl-tRNA. ATP + L-Glutamine + tRNA(Gln) <=> AMP + Diphosphate + Glutaminyl-tRNA (R03652, EC 6.1.1.18). Catalysed by glutaminyl-tRNA synthetase: QARS1 (111144169).
Glutaminyl-tRNA => L-Glutamyl-tRNA(Gln). Glutaminyl-tRNA + L-Glutamate + Orthophosphate + ADP <=> L-Glutamyl-tRNA(Gln) + L-Glutamine + ATP + H2O (R03905, EC 6.3.5.7). Catalysed by aspartyl-tRNA(Asn)/glutamyl-tRNA(Gln) amidotransferase subunit A: QRSL1; aspartyl-tRNA(Asn)/glutamyl-tRNA(Gln) amidotransferase subunit B: 111155658; aspartyl-tRNA(Asn)/glutamyl-tRNA(Gln) amidotransferase subunit C: 111156375.
Glycine => Glycyl-tRNA(Gly). ATP + Glycine + tRNA(Gly) <=> AMP + Diphosphate + Glycyl-tRNA(Gly) (R03654, EC 6.1.1.14). Catalysed by glycyl-tRNA synthetase: GARS1 (111147251).
L-Histidine => L-Histidyl-tRNA(His). ATP + L-Histidine + tRNA(His) <=> AMP + Diphosphate + L-Histidyl-tRNA(His) (R03655, EC 6.1.1.21). Catalysed by histidyl-tRNA synthetase: HARS1 (111140831), HARS2 (111140924).
L-Isoleucine => L-Isoleucyl-tRNA(Ile). ATP + L-Isoleucine + tRNA(Ile) <=> AMP + Diphosphate + L-Isoleucyl-tRNA(Ile) (R03656, EC 6.1.1.5). Catalysed by isoleucyl-tRNA synthetase: 111151014, IARS1 (111153532).
L-Leucine => L-Leucyl-tRNA. ATP + L-Leucine + tRNA(Leu) <=> AMP + Diphosphate + L-Leucyl-tRNA (R03657, EC 6.1.1.4). Catalysed by leucyl-tRNA synthetase: LARS2 (111144194), LARS1 (111156916).
L-Lysine => L-Lysyl-tRNA. ATP + L-Lysine + tRNA(Lys) <=> AMP + Diphosphate + L-Lysyl-tRNA (R03658, EC 6.1.1.6). Catalysed by lysyl-tRNA synthetase, class II: KARS1 (111152795).
L-Methionine => L-Methionyl-tRNA. ATP + L-Methionine + tRNA(Met) <=> AMP + Diphosphate + L-Methionyl-tRNA (R03659, EC 6.1.1.10). Catalysed by methionyl-tRNA synthetase: 111141983, MARS1 (111160238).
L-Methionyl-tRNA + 10-Formyltetrahydrofolate <=> Tetrahydrofolate + N-Formylmethionyl-tRNA (R03940, EC 2.1.2.9). Catalysed by methionyl-tRNA formyltransferase: 111153333.
L-Phenylalanine => L-Phenylalanyl-tRNA(Phe). ATP + L-Phenylalanine + tRNA(Phe) <=> AMP + Diphosphate + L-Phenylalanyl-tRNA(Phe) (R03660, EC 6.1.1.20). Catalysed by phenylalanyl-tRNA synthetase alpha chain: 111156761, FARSA (111162517); phenylalanyl-tRNA synthetase beta chain: FARSB (111141388).
L-Proline => L-Prolyl-tRNA(Pro). ATP + L-Proline + tRNA(Pro) <=> AMP + Diphosphate + L-Prolyl-tRNA(Pro) (R03661, EC 6.1.1.15). Catalysed by prolyl-tRNA synthetase: 111143389; bifunctional glutamyl/prolyl-tRNA synthetase: EPRS1 (111151000).
L-Serine => L-Seryl-tRNA(Ser). ATP + L-Serine + tRNA(Ser) <=> AMP + Diphosphate + L-Seryl-tRNA(Ser) (R03662, EC 6.1.1.11). Catalysed by seryl-tRNA synthetase: SARS1 (111143375), 111161445.
L-Threonine => L-Threonyl-tRNA(Thr). ATP + L-Threonine + tRNA(Thr) <=> AMP + Diphosphate + L-Threonyl-tRNA(Thr) (R03663, EC 6.1.1.3). Catalysed by threonyl-tRNA synthetase: TARS1 (111140967), TARS3 (111152584), TARS2 (111162029).
L-Tryptophan => L-Tryptophanyl-tRNA(Trp). ATP + L-Tryptophan + tRNA(Trp) <=> AMP + Diphosphate + L-Tryptophanyl-tRNA(Trp) (R03664, EC 6.1.1.2). Catalysed by tryptophanyl-tRNA synthetase: 111143286, WARS1 (111148578).
L-Valine => L-Valyl-tRNA(Val). ATP + L-Valine + tRNA(Val) <=> AMP + Diphosphate + L-Valyl-tRNA(Val) (R03665, EC 6.1.1.9). Catalysed by valyl-tRNA synthetase: VARS1 (111152160), 111152184.
L-Aspartate => L-Aspartyl-tRNA(Asp). tRNA(Asp) + L-Aspartate + ATP <=> L-Aspartyl-tRNA(Asp) + Diphosphate + AMP (R05577, EC 6.1.1.12). Catalysed by aspartyl-tRNA synthetase: 111150773; aspartyl-tRNA synthetase: DARS1 (111159044).
L-Glutamate => L-Glutamyl-tRNA(Glu). tRNA(Glu) + L-Glutamate + ATP <=> L-Glutamyl-tRNA(Glu) + Diphosphate + AMP (R05578, EC 6.1.1.17). Catalysed by glutamyl-tRNA synthetase: EARS2 (111162268); bifunctional glutamyl/prolyl-tRNA synthetase: EPRS1.
L-Serine => L-Seryl-tRNA(Sec). ATP + L-Serine + tRNA(Sec) <=> AMP + Diphosphate + L-Seryl-tRNA(Sec) (R08218, EC 6.1.1.11). Catalysed by seryl-tRNA synthetase: SARS1, 111161445.
L-Seryl-tRNA(Sec) => O-Phosphoseryl-tRNA(Sec). L-Seryl-tRNA(Sec) + ATP <=> O-Phosphoseryl-tRNA(Sec) + ADP (R08223, EC 2.7.1.164). Catalysed by O-phosphoseryl-tRNA(Sec) kinase: 111145055.
O-Phosphoseryl-tRNA(Sec) => L-Selenocysteinyl-tRNA(Sec). O-Phosphoseryl-tRNA(Sec) + Selenophosphoric acid + H2O <=> L-Selenocysteinyl-tRNA(Sec) + 2 Orthophosphate (R08224, EC 2.9.1.2). Catalysed by O-phospho-L-seryl-tRNASec:L-selenocysteinyl-tRNA synthase: 111148868, 111149021.

The pathway described above: Aminoacyl-tRNA biosynthesis - Enhydra lutris kenyoni (northern sea otter)
KEGG pathway elk00970
Class: Genetic Information Processing > Translation
